Organism: Streptomyces roseirectus. Proteins placed by automatic annotation (unreviewed entries).

Other members. Genes: IAG44_42580 (A0A7H0IRM1)

Pathway: UDP-alpha-D-xylose biosynthesis (nucleotide-sugar biosynthesis) in Streptomyces roseirectus.
